UDP-alpha-D-glucuronate biosynthesis in Gambusia affinis

Class: Nucleotide-sugar biosynthesis. Proteins placed by automatic annotation (unreviewed entries).

Sub-pathway: UDP-alpha-D-glucuronate from UDP-alpha-D-glucose
Step 1 of 1: UDP-glucose 6-dehydrogenase (EC 1.1.1.22). Genes: CCH79_00009338 (A0A315W4Z9)
  UDP-alpha-D-glucose + 2 NAD(+) + H2O = UDP-alpha-D-glucuronate + 2 NADH + 3 H(+) [RHEA:23596]
